EMBL GEMs Lacinutrix mariniflava AKS432: Arginine and proline metabolism
Organism: Lacinutrix mariniflava AKS432
23 reactions and 23 genes.
The model file names no subsystems; reactions are grouped by the subsystem or pathway that their identifiers have in BiGG, VMH, KEGG or MetaCyc, so a group may be only a fragment of its pathway.

- N2-Acetyl-L-ornithine + H2O -> Acetate + Ornithine in the cytosol. Acetylornithine deacetylase (EC 3.5.1.16), encoded by WP_055447745.1.
- Carbamoyl phosphate + Ornithine <-> L-Citrulline + H+ + Phosphate in the cytosol. Ornithine carbamoyltransferase (EC 2.1.3.3), encoded by WP_055447743.1.
- L-Aspartate + ATP + L-Citrulline -> AMP + N(omega)-(L-Arginino)succinate + H+ + Diphosphate in the cytosol. Argininosuccinate synthase (EC 6.3.4.5), encoded by WP_055447739.1.
- N(omega)-(L-Arginino)succinate <-> L-Arginine + Fumarate in the cytosol. Argininosuccinate lyase (EC 4.3.2.1), encoded by WP_055447746.1.
- L-Arginine + H+ -> Agmatine + CO2 in the cytosol. Arginine decarboxylase (EC 4.1.1.19), encoded by WP_055447686.1.
- Agmatine + H2O -> Putrescine + Urea in the cytosol. Agmatinase (EC 3.5.3.11), encoded by WP_055447687.1.
- 2-Oxoglutarate + Putrescine -> 4-Aminobutanal + L-Glutamate in the cytosol. Putrescine Transaminase (EC 2.6.1.82), encoded by WP_055448881.1.
- 4-Aminobutanal + H2O + Nicotinamide adenine dinucleotide -> 4-Aminobutanoate + 2 H+ + Nicotinamide adenine dinucleotide - reduced in the cytosol. Aminobutyraldehyde dehydrogenase (EC 1.2.1.3), encoded by WP_055445747.1 or WP_055445956.1 or WP_055447880.1.
- Acetyl-CoA + L-Glutamate -> N-Acetyl-L-glutamate + Coenzyme A + H+ in the cytosol. N-acetylglutamate synthase (EC 2.3.1.1), no gene assigned.
- N-Acetyl-L-glutamate + ATP -> N-Acetyl-L-glutamyl 5-phosphate + ADP in the cytosol. Acetylglutamate kinase (EC 2.7.2.8), encoded by WP_055447744.1.
- N-Acetyl-L-glutamate 5-semialdehyde + Nicotinamide adenine dinucleotide phosphate + Phosphate <-> N-Acetyl-L-glutamyl 5-phosphate + H+ + Nicotinamide adenine dinucleotide phosphate - reduced in the cytosol. N-acetyl-g-glutamyl-phosphate reductase (EC 1.2.1.38), encoded by WP_055447740.1.
- N2-Acetyl-L-ornithine + 2-Oxoglutarate <-> N-Acetyl-L-glutamate 5-semialdehyde + L-Glutamate in the cytosol. Acetylornithine transaminase (EC 2.6.1.11), encoded by WP_055447742.1 or WP_055448881.1.
- N-Acetyl-L-glutamate 5-semialdehyde + H2O -> Acetate + L-Glutamate 5-semialdehyde in the cytosol. N-acetylornithine deacetylase, encoded by WP_055447745.1.
- L-Glutamate 5-semialdehyde -> 1-Pyrroline-5-carboxylate + H+ + H2O in the cytosol. L-glutamate 5-semialdehyde dehydratase (spontaneous), spontaneous (no gene).
- 1-Pyrroline-5-carboxylate + 2 H2O + Nicotinamide adenine dinucleotide -> L-Glutamate + H+ + Nicotinamide adenine dinucleotide - reduced in the cytosol. 1-pyrroline-5-carboxylate dehydrogenase (EC 1.5.1.12), encoded by WP_055445875.1 or WP_055447961.1.
- 1-Pyrroline-5-carboxylate + 2 H+ + Nicotinamide adenine dinucleotide phosphate - reduced -> Nicotinamide adenine dinucleotide phosphate + L-Proline in the cytosol. Pyrroline-5-carboxylate reductase (EC 1.5.1.2), encoded by WP_055447741.1 or WP_055447747.1.
- Flavin adenine dinucleotide oxidized + L-Proline -> 1-Pyrroline-5-carboxylate + Flavin adenine dinucleotide reduced + H+ in the cytosol. Proline dehydrogenase (EC 1.5.99.8), encoded by WP_055445875.1.
- 1-Pyrroline-5-carboxylate + 2 H+ + Nicotinamide adenine dinucleotide - reduced -> Nicotinamide adenine dinucleotide + L-Proline in the cytosol. Pyrroline-5-carboxylate reductase(nadh) (EC 1.5.99.8), encoded by WP_055447741.1 or WP_055447747.1.
- 2-Oxoglutarate + Ornithine -> L-Glutamate + L-Glutamate 5-semialdehyde in the cytosol. Ornithine transaminase (EC 2.6.1.13), encoded by WP_055445626.1 or WP_055448881.1.
- H2O + L-Prolinylglycine -> Glycine + L-Proline in the cytosol. Aminopeptidase (pro-gly), encoded by WP_055448287.1.
- 2 ATP + L-Glutamine + H2O + Bicarbonate -> 2 ADP + Carbamoyl phosphate + L-Glutamate + 2 H+ + Phosphate in the cytosol. Carbamoyl-phosphate synthase (glutamine-hydrolysing) (EC 6.3.5.5), encoded by WP_055446717.1 or WP_055448457.1 or (WP_055446717.1 and WP_055448457.1).
- H2O + Nicotinamide adenine dinucleotide + Succinic semialdehyde -> 2 H+ + Nicotinamide adenine dinucleotide - reduced + Succinate in the cytosol. Succinate-semialdehyde dehydrogenase (NAD) (EC 1.2.1.24), encoded by WP_055445916.1 or WP_055447880.1 or WP_055448332.1.
- H2O + Nicotinamide adenine dinucleotide phosphate + Succinic semialdehyde -> 2 H+ + Nicotinamide adenine dinucleotide phosphate - reduced + Succinate in the cytosol. Succinate-semialdehyde dehydrogenase (NADP) (EC 1.2.1.79), encoded by WP_055445916.1 or WP_055447880.1 or WP_055448332.1.